Endocytosis - Cricetulus griseus (Chinese hamster)
KEGG pathway cge04144
Organism: Cricetulus griseus (Chinese hamster) (Eukaryotes > Animals > Mammals > Rodents)
Genes are placed on KEGG's reference pathway by orthology. The organism may not use every step.
Class: Cellular Processes > Transport and catabolism

Endocytosis is a mechanism for cells to remove ligands, nutrients, and plasma membrane (PM) proteins, and lipids from the cell surface, bringing them into the cell interior. Transmembrane proteins entering through clathrin-dependent endocytosis (CDE) have sequences in their cytoplasmic domains that bind to the APs (adaptor-related protein complexes) and enable their rapid removal from the PM. In addition to APs and clathrin, there are numerous accessory proteins including dynamin. Depending on the various proteins that enter the endosome membrane, these cargoes are sorted to distinct destinations. Some cargoes, such as nutrient receptors, are recycled back to the PM. Ubiquitylated membrane proteins, such as activated growth-factor receptors, are sorted into intraluminal vesicles and eventually end up in the lysosome lumen via multivesicular endosomes (MVEs). There are distinct mechanisms of clathrin-independent endocytosis (CIE) depending upon the cargo and the cell type.

Interactions and regulation (reference wiring, genes placed by orthology)
* Key: -> activation, -| inhibition, => induced expression, =| repressed expression, --- binding, -+- dissociation, ..> indirect effect, -/- lost interaction, ... state change.
* Tgfbr1/Tgfbr2 phosphorylates Smad2/Smad3
* the complex of Sh3kbp1 + Sh3gl2 group (Sh3gl2, Sh3gl3, Sh3gl1, Sh3glb1, Sh3glb2) + Cbl/Cblb/Cblc --- Egfr group (Egfr, Pdgfra, Fgfr2, Fgfr3, Fgfr4, Igf1r)
* the complex of Epn3/Epn2/100769501 [EPN] + Eps15/Eps15l1 --- Egfr group
* the complex of Clta/Cltb/Cltc + Ap2a2 group (Ap2a2, Ap2a1, Ap2b1, Ap2m1, Ap2s1) --- 100764187 [EHD2]
* Cbl group (Cbl, Cblb, Cblc, Nedd4, Nedd4l, Mdm2, Traf6, Rnf41, Itch, Smurf1, Smurf2, Wwp1) ubiquitinates Egfr group
* the complex of Ldlrap1 + Dab2 --- Ldlr
* The complex of Grk1 group (Grk1, Grk2, Grk4, Grk5, Grk6, 100761290 [ADRBK]) + Arrb1/100750830 [ARRB] phosphorylates Cxcr2 group (Cxcr2, Cxcr4, 100762740 [CCR5], 100769459 [CXCR1])
* Rhoa/100757042 [RHOA] --- Il2ra/Il2rg/113832088 [IL2RB]
* Src phosphorylates Cav1/Cav2/Cav3
* Ehd3 --- Rbsn
* Rbsn --- Rab4a; Ehd1
* Rab4a --- Rufy2/Rufy1
* Ehd1 --- Rab11fip1/Rab11fip5/Rab11fip2
* Rab11fip1/Rab11fip5/Rab11fip2 --- Rab11a/Rab11b
* Vps45 --- Rbsn
* Chmp5 --- Vps4b/Vps4a
* Vps4b/Vps4a --- Vta1
* Chmp7 --- Chmp4b/Chmp4c
* Chmp4b/Chmp4c --- Pdcd6ip
* Chmp1a/Chmp1b/100755586 [CHMP1] --- the complex of Vps4b/Vps4a + Vta1; Chmp2b/100767596 [CHMP2A]
* Hgs --- Stam/Stam2
* Mvb12a/113836527 [FAM125] --- Pdcd6ip

Genes
* 100750926: phosphatidylinositol 4-phosphate 5-kinase type-1 beta isoform X2 [K00889; EC 2.7.1.68]
* Pip5k1a (100753298): phosphatidylinositol 4-phosphate 5-kinase type-1 alpha isoform X1 [K00889; EC 2.7.1.68]
* Pip5k1c (100772168): phosphatidylinositol 4-phosphate 5-kinase type-1 gamma isoform X6 [K00889; EC 2.7.1.68]
* Grk1 (100750718): rhodopsin kinase GRK1 [K00909; EC 2.7.11.14]
* 100761290: beta-adrenergic receptor kinase 2 isoform X3 [K00910; EC 2.7.11.15]
* Grk2 (100762552): beta-adrenergic receptor kinase 1 isoform X1 [K00910; EC 2.7.11.15]
* Pld1 (100689404): phospholipase D1 [K01115; EC 3.1.4.4]
* Pld2 (100752582): phospholipase D2 isoform X4 [K01115; EC 3.1.4.4]
* Dnm1 (100753867): dynamin-1 isoform X2 [K01528; EC 3.6.5.5]
* Dnm3 (100772324): dynamin-3 isoform X1 [K01528; EC 3.6.5.5]
* Hras (100773737): GTPase HRas isoform X2 [K02833]
* Traf6 (100753700): TNF receptor-associated factor 6 [K03175; EC 2.3.2.27]
* Hspa8 (100689472): heat shock cognate 71 kDa protein [K03283]
* 100759556: LOW QUALITY PROTEIN: heat shock cognate 71 kDa protein-like [K03283]
* 100760218: heat shock 70 kDa protein 1A isoform X2 [K03283]
* Hspa1a (100760510): heat shock 70 kDa protein 1A [K03283]
* 100760804: heat shock 70 kDa protein 1-like [K03283]
* 100769459: C-X-C chemokine receptor type 1 [K04175]
* 100762740: C-C chemokine receptor type 5 [K04180]
* Cxcr4 (100767733): C-X-C chemokine receptor type 4 isoform X1 [K04189]
* Pard3 (100765823): partitioning defective 3 homolog isoform X20 [K04237]
* Egfr (100774580): epidermal growth factor receptor isoform X1 [K04361; EC 2.7.10.1]
* Pdgfra (100760258): platelet-derived growth factor receptor alpha precursor [K04363; EC 2.7.10.1]
* Tgfbr2 (100773953): TGF-beta receptor type-2 isoform X1 [K04388; EC 2.7.11.30]
* Cdc42 (100765433): cell division control protein 42 homolog [K04393]
* 100750830: beta-arrestin-2 isoform X2 [K04439]
* Arrb1 (100754574): beta-arrestin-1 isoform X1 [K04439]
* Smad2 (100771578): mothers against decapentaplegic homolog 2 isoform X1 [K04500]
* 100757042: transforming protein RhoA isoform X1 [K04513]
* Rhoa (100762797): transforming protein RhoA [K04513]
* Clta (100758987): clathrin light chain A isoform X2 [K04644]
* Cltb (100767928): clathrin light chain B isoform X2 [K04645]
* Cltc (100756644): clathrin heavy chain 1 isoform X2 [K04646]
* Tgfbr1 (100772727): TGF-beta receptor type-1 isoform X3 [K04674; EC 2.7.11.30]
* Smurf1 (100765164): E3 ubiquitin-protein ligase SMURF1 isoform X2 [K04678; EC 2.3.2.26]
* Smurf2 (100773704): E3 ubiquitin-protein ligase SMURF2 isoform X1 [K04678; EC 2.3.2.26]
* Zfyve9 (100754284): zinc finger FYVE domain-containing protein 9 [K04679]
* Zfyve16 (100761003): zinc finger FYVE domain-containing protein 16 [K04679]
* Stam (100772157): signal transducing adapter molecule 1 [K04705]
* Stam2 (100774991): signal transducing adapter molecule 2 isoform X1 [K04705]
* Cbl (100754737): E3 ubiquitin-protein ligase CBL isoform X2 [K04707; EC 2.3.2.27]
* Cxcr2 (100755640): C-X-C chemokine receptor type 2 [K05050]
* Il2ra (100764797): interleukin-2 receptor subunit alpha [K05068]
* 113832088: interleukin-2 receptor subunit beta-like isoform X2 [K05069]
* Il2rg (100756284): cytokine receptor common subunit gamma [K05070]
* Igf1r (100768531): insulin-like growth factor 1 receptor isoform X2 [K05087; EC 2.7.10.1]
* Fgfr2 (100763455): fibroblast growth factor receptor 2 isoform X4 [K05093; EC 2.7.10.1]
* Fgfr3 (100764560): fibroblast growth factor receptor 3 isoform X1 [K05094; EC 2.7.10.1]
* Fgfr4 (100765320): fibroblast growth factor receptor 4 [K05095; EC 2.7.10.1]
* Itch (100751263): E3 ubiquitin-protein ligase Itchy homolog [K05632; EC 2.3.2.26]
* Wwp1 (100757929): NEDD4-like E3 ubiquitin-protein ligase WWP1 isoform X2 [K05633; EC 2.3.2.26]
* Src (100757188): proto-oncogene tyrosine-protein kinase Src isoform X2 [K05704; EC 2.7.10.2]
* Git1 (100758194): ARF GTPase-activating protein GIT1 isoform X4 [K05737]
* Arpc5l (100751476): actin-related protein 2/3 complex subunit 5-like protein isoform X2 [K05754]
* Arpc5 (100766799): actin-related protein 2/3 complex subunit 5 isoform X2 [K05754]
* Arpc4 (100756023): actin-related protein 2/3 complex subunit 4 isoform X1 [K05755]
* Arpc3 (100764746): actin-related protein 2/3 complex subunit 3 [K05756]
* 100769123: actin-related protein 2/3 complex subunit 1B [K05757]
* Arpc1b (100774796): actin-related protein 2/3 complex subunit 1B [K05757]
* Arpc1a (100775083): actin-related protein 2/3 complex subunit 1A [K05757]
* Arpc2 (100774430): actin-related protein 2/3 complex subunit 2 [K05758]
* Prkci (100765819): protein kinase C iota type isoform X1 [K06069; EC 2.7.11.13]
* Pard6b (100761364): partitioning defective 6 homolog beta isoform X2 [K06093]
* Pard6a (100763804): partitioning defective 6 homolog alpha isoform X1 [K06093]
* Cav1 (100753021): caveolin-1 isoform X3 [K06278]
* Tfrc (100689395): transferrin receptor protein 1 [K06503]
* Igf2r (100762916): cation-independent mannose-6-phosphate receptor isoform X2 [K06564]
* Mdm2 (100770120): E3 ubiquitin-protein ligase Mdm2 isoform X3 [K06643; EC 2.3.2.27]
* 100689008: MHC class I antigen Hm1-C5 isoform X1 [K06751]
* 100689009: MHC class I antigen Hm1-C4 precursor [K06751]
* 100689010: MHC class I antigen Hm1-C2 precursor [K06751]
* 100689011: MHC class I antigen Hm1-C3 precursor [K06751]
* 100751378: popy Class I histocompatibility antigen, A-1 alpha chain-like [K06751]
* 100751667: saoe class I histocompatibility antigen, A alpha chain-like [K06751]
* 100751953: class I histocompatibility antigen, Gogo-B*0102 alpha chain-like [K06751]
* 100753528: RT1 class I histocompatibility antigen, AA alpha chain isoform X2 [K06751]
* 100757234: H-2 class I histocompatibility antigen, alpha chain [K06751]
* 100757524: popy Class I histocompatibility antigen, A-1 alpha chain-like isoform X2 [K06751]
* 100757615: H-2 class I histocompatibility antigen, Q10 alpha chain isoform X1 [K06751]
* 100758095: LOW QUALITY PROTEIN: patr class I histocompatibility antigen, A-126 alpha chain-like isoform X2 [K06751]
* 100758961: patr class I histocompatibility antigen, A-126 alpha chain-like isoform X1 [K06751]
* 100759246: H-2 class I histocompatibility antigen, Q10 alpha chain [K06751]
* 100761901: LOW QUALITY PROTEIN: H-2 class I histocompatibility antigen, Q10 alpha chain isoform X2 [K06751]
* 100762478: H-2 class I histocompatibility antigen, Q10 alpha chain isoform X2 [K06751]
* 100762763: LOW QUALITY PROTEIN: H-2 class I histocompatibility antigen, Q10 alpha chain-like isoform X2 [K06751]
* 100771128: class I histocompatibility antigen, Gogo-B*0102 alpha chain-like isoform X2 [K06751]
* 100772658: HLA class I histocompatibility antigen, alpha chain F [K06751]
* 100772949: saoe class I histocompatibility antigen, A alpha chain isoform X2 [K06751]
* 100773242: patr class I histocompatibility antigen, A-2 alpha chain [K06751]
* 103158895: H-2 class I histocompatibility antigen, Q10 alpha chain-like isoform X1 [K06751]
* 103162117: H-2 class I histocompatibility antigen, K-D alpha chain [K06751]
* 113831254: LOW QUALITY PROTEIN: H-2 class I histocompatibility antigen, Q10 alpha chain-like isoform X4 [K06751]
* 113832472: class I histocompatibility antigen, Gogo-A*0101 alpha chain-like [K06751]
* 113832473: HLA class I histocompatibility antigen, alpha chain F-like [K06751]
* 118237718: RT1 class I histocompatibility antigen, AA alpha chain-like isoform X1 [K06751]
* Rab35 (100760151): ras-related protein Rab-35 isoform X2 [K07876]
* Rab4a (100769824): ras-related protein Rab-4A isoform X1 [K07879]
* Rab5a (100772343): ras-related protein Rab-5A [K07887]
* Rab5b (100768837): ras-related protein Rab-5B [K07888]
* Rab5c (100754413): ras-related protein Rab-5C [K07889]
* Rab31 (100757810): ras-related protein Rab-31 isoform X6 [K07891]
* Rab22a (100773378): ras-related protein Rab-22A isoform X4 [K07891]
* Rab7a (100763105): ras-related protein Rab-7a [K07897; EC 3.6.5.2]
* Rab8a (100760856): ras-related protein Rab-8A [K07901]
* Rab10 (100757662): ras-related protein Rab-10 [K07903]
* Rab11a (100767114): ras-related protein Rab-11A [K07904]
* Rab11b (100754543): ras-related protein Rab-11B [K07905]
* Arf1 (100757864): ADP-ribosylation factor 1 isoform X2 [K07937]
* 103163515: ADP-ribosylation factor 2 isoform X2 [K07937]
* Arf3 (100766631): ADP-ribosylation factor 3 [K07938]
* Arf4 (100769922): ADP-ribosylation factor 4 [K07939]
* Arf5 (100759676): ADP-ribosylation factor 5 isoform X2 [K07940]
* Arf6 (100774654): ADP-ribosylation factor 6 [K07941]
* Grk4 (100767022): G protein-coupled receptor kinase 4 isoform X2 [K08291; EC 2.7.11.16]
* Grk5 (100771151): G protein-coupled receptor kinase 5 isoform X3 [K08291; EC 2.7.11.16]
* Grk6 (103161260): G protein-coupled receptor kinase 6 isoform X4 [K08291; EC 2.7.11.16]
* Dnajc6 (100756272): putative tyrosine-protein phosphatase auxilin [K09526]
* Pml (100757598): protein PML isoform X1 [K10054; EC 2.3.2.-]
* Capza1 (100750522): F-actin-capping protein subunit alpha-1 isoform X2 [K10364]
* Capza2 (100753621): F-actin-capping protein subunit alpha-2 isoform X2 [K10364]
* Capza3 (100753734): F-actin-capping protein subunit alpha-3 [K10364]
* Capzb (100755876): F-actin-capping protein subunit beta isoform X12 [K10365]
* 100769302: LOW QUALITY PROTEIN: F-actin-capping protein subunit beta-like [K10365]
* Kif5a (100763800): kinesin heavy chain isoform X2 [K10396; EC 5.6.1.3]
* Kif5c (100773258): kinesin heavy chain isoform X2 [K10396; EC 5.6.1.3]
* Kif5b (100774173): kinesin-1 heavy chain isoform X2 [K10396; EC 5.6.1.3]
* Nedd4 (100755507): E3 ubiquitin-protein ligase NEDD4 isoform X2 [K10591; EC 2.3.2.26]
* Sh3gl2 (100756836): endophilin-A1 [K11247]
* Sh3gl3 (100767697): endophilin-A3 [K11247]
* Sh3gl1 (100767945): endophilin-A2 [K11247]
* Sh3glb1 (100751986): endophilin-B1 isoform X2 [K11248]
* Ap2a2 (100755406): AP-2 complex subunit alpha-2 isoform X1 [K11824]
* Ap2a1 (100772481): AP-2 complex subunit alpha-1 isoform X2 [K11824]
* Ap2b1 (100750609): AP-2 complex subunit beta isoform X1 [K11825]
* Ap2m1 (100773058): AP-2 complex subunit mu isoform X1 [K11826]
* Ap2s1 (100764194): AP-2 complex subunit sigma isoform X2 [K11827]
* Usp8 (100753287): ubiquitin carboxyl-terminal hydrolase 8 [K11839; EC 3.4.19.12]
* Stambp (100768281): STAM-binding protein [K11866; EC 3.4.19.12]
* 107980398: Unknown STAM-binding protein-like isoform X2 [K11866; EC 3.4.19.12]
* 113835121: STAM-binding protein-like [K11866; EC 3.4.19.12]
* Rnf41 (100766232): E3 ubiquitin-protein ligase NRDP1 isoform X1 [K11981; EC 2.3.2.27]
* Hgs (100765681): hepatocyte growth factor-regulated tyrosine kinase substrate isoform X1 [K12182]
* Tsg101 (100752541): tumor susceptibility gene 101 protein isoform X2 [K12183]
* Vps28 (100761380): vacuolar protein sorting-associated protein 28 homolog [K12184]
* Vps37a (100751708): vacuolar protein sorting-associated protein 37A isoform X3 [K12185]
* Vps37d (100755847): vacuolar protein sorting-associated protein 37D isoform X2 [K12185]
* Vps37c (100763936): vacuolar protein sorting-associated protein 37C [K12185]
* Vps37b (100767219): vacuolar protein sorting-associated protein 37B isoform X2 [K12185]
* Mvb12a (100755066): multivesicular body subunit 12A [K12186]
* 113836527: multivesicular body subunit 12B isoform X1 [K12186]
* Snf8 (100753514): vacuolar-sorting protein SNF8 isoform X1 [K12188]
* Vps25 (100760885): vacuolar protein-sorting-associated protein 25 [K12189]
* Vps36 (100772258): vacuolar protein-sorting-associated protein 36 isoform X3 [K12190]
* 100767596: charged multivesicular body protein 2a [K12191]
* Chmp2b (100773840): charged multivesicular body protein 2b isoform X2 [K12192]
* 100770826: charged multivesicular body protein 3 isoform X1 [K12193]
* Chmp4b (100759419): charged multivesicular body protein 4b isoform X2 [K12194]
* 100750796: charged multivesicular body protein 6-like [K12195]
* Chmp6 (100753694): charged multivesicular body protein 6 isoform X2 [K12195]
* Vps4b (100752222): vacuolar protein sorting-associated protein 4B isoform X2 [K12196]
* Vps4a (100763128): vacuolar protein sorting-associated protein 4A [K12196]
* 100755586: charged multivesicular body protein 1b-2 isoform X1 [K12197]
* Chmp1a (100762678): charged multivesicular body protein 1a [K12197]
* Chmp1b (103164052): charged multivesicular body protein 1b [K12197]
* Chmp5 (100758690): charged multivesicular body protein 5 [K12198]
* Vta1 (100772345): vacuolar protein sorting-associated protein VTA1 homolog isoform X1 [K12199]
* Pdcd6ip (100769458): programmed cell death 6-interacting protein isoform X1 [K12200]
* 100764187: EH domain-containing protein 2 isoform X2 [K12469]
* Sh3kbp1 (100750373): SH3 domain-containing kinase-binding protein 1 isoform X4 [K12470]
* Epn3 (100762219): epsin-3 isoform X2 [K12471]
* 100769501: epsin-1 isoform X2 [K12471]
* Epn2 (100774824): epsin-2 isoform X2 [K12471]
* Eps15 (100751122): epidermal growth factor receptor substrate 15 isoform X2 [K12472]
* Eps15l1 (100755944): epidermal growth factor receptor substrate 15-like 1 isoform X9 [K12472]
* Ldlr (100689399): low-density lipoprotein receptor precursor [K12473]
* Ldlrap1 (100762953): low density lipoprotein receptor adapter protein 1 isoform X3 [K12474]
* Dab2 (100774674): disabled homolog 2 isoform X1 [K12475]
* Ehd3 (100766335): EH domain-containing protein 3 isoform X1 [K12476]
* Ehd4 (100771177): EH domain-containing protein 4 isoform X2 [K12477]
* 100758601: early endosome antigen 1 isoform X5 [K12478]
* Vps45 (100760381): vacuolar protein sorting-associated protein 45 [K12479]
* Rabep1 (100773382): rab GTPase-binding effector protein 1 isoform X4 [K12480]
* Rbsn (100767223): rabenosyn-5 [K12481]
* Rufy2 (100762128): RUN and FYVE domain-containing protein 2 isoform X2 [K12482]
* Rufy1 (100766316): RUN and FYVE domain-containing protein 1 isoform X2 [K12482]
* Ehd1 (100761397): EH domain-containing protein 1 isoform X2 [K12483]
* Rab11fip1 (100750840): rab11 family-interacting protein 1 isoform X2 [K12484]
* Rab11fip5 (100769415): rab11 family-interacting protein 5 isoform X3 [K12484]
* Rab11fip2 (100773115): rab11 family-interacting protein 2 isoform X2 [K12484]
* Rab11fip3 (100758750): rab11 family-interacting protein 3 isoform X6 [K12485]
* Rab11fip4 (100770486): LOW QUALITY PROTEIN: rab11 family-interacting protein 4 isoform X2 [K12485]
* Smap1 (100756395): stromal membrane-associated protein 1 isoform X4 [K12486]
* Smap2 (100756534): stromal membrane-associated protein 2 isoform X2 [K12486]
* Git2 (100756931): ARF GTPase-activating protein GIT2 isoform X11 [K12487]
* Asap3 (100751283): arf-GAP with SH3 domain, ANK repeat and PH domain-containing protein 3 isoform X6 [K12488]
* Asap2 (100759382): arf-GAP with SH3 domain, ANK repeat and PH domain-containing protein 2 isoform X3 [K12488]
* Asap1 (103162974): arf-GAP with SH3 domain, ANK repeat and PH domain-containing protein 1 isoform X3 [K12488]
* Acap2 (100760438): arf-GAP with coiled-coil, ANK repeat and PH domain-containing protein 2 isoform X1 [K12489]
* Acap1 (100765780): arf-GAP with coiled-coil, ANK repeat and PH domain-containing protein 1 isoform X1 [K12489]
* Acap3 (100768652): arf-GAP with coiled-coil, ANK repeat and PH domain-containing protein 3 isoform X1 [K12489]
* Arap3 (100752046): arf-GAP with Rho-GAP domain, ANK repeat and PH domain-containing protein 3 isoform X2 [K12490]
* Agap3 (100769383): LOW QUALITY PROTEIN: arf-GAP with GTPase, ANK repeat and PH domain-containing protein 3 isoform X2 [K12491]
* Agap1 (100770318): arf-GAP with GTPase, ANK repeat and PH domain-containing protein 1 isoform X12 [K12491]
* Arfgap1 (100759225): ADP-ribosylation factor GTPase-activating protein 1 isoform X1 [K12492]
* Arfgap2 (100755528): ADP-ribosylation factor GTPase-activating protein 2 isoform X1 [K12493]
* Arfgap3 (100767017): ADP-ribosylation factor GTPase-activating protein 3 isoform X1 [K12493]
* Psd3 (100754008): PH and SEC7 domain-containing protein 3 isoform X1 [K12494]
* Psd4 (100758617): PH and SEC7 domain-containing protein 4 [K12494]
* Psd2 (100758960): PH and SEC7 domain-containing protein 2 isoform X2 [K12494]
* Psd (100774898): PH and SEC7 domain-containing protein 1 [K12494]
* Iqsec3 (100756354): IQ motif and SEC7 domain-containing protein 3 isoform X2 [K12495]
* 100762612: IQ motif and SEC7 domain-containing protein 2 isoform X5 [K12495]
* Iqsec1 (100763049): IQ motif and SEC7 domain-containing protein 1 isoform X2 [K12495]
* Amph (100767913): amphiphysin isoform X1 [K12562]
* Bin1 (100772852): myc box-dependent-interacting protein 1 isoform X6 [K12562]
* Cav2 (100751645): caveolin-2 [K12958]
* Cav3 (100773488): caveolin-3 [K12959]
* Nedd4l (100769118): E3 ubiquitin-protein ligase NEDD4-like isoform X2 [K13305; EC 2.3.2.26]
* Folr1 (100689330): folate receptor alpha precursor [K13649]
* Pip5kl1 (100756852): phosphatidylinositol 4-phosphate 5-kinase-like protein 1 isoform X1 [K13712; EC 2.7.1.68]
* Chmp7 (100770771): charged multivesicular body protein 7 [K15053]
* Actr2 (100752591): actin-related protein 2 [K17260]
* 100762101: Unknown actin-related protein 2-like isoform X2 [K17260]
* 100763848: Unknown actin-related protein 2-like isoform X2 [K17260]
* 113837597: Unknown LOW QUALITY PROTEIN: actin-related protein 2-like [K17260]
* 118237649: Unknown LOW QUALITY PROTEIN: actin-related protein 2-like [K17260]
* Agap2 (100764978): arf-GAP with GTPase, ANK repeat and PH domain-containing protein 2 isoform X2 [K17848]
* Snx1 (100773593): sorting nexin-1 isoform X1 [K17917]
* Snx2 (100774009): sorting nexin-2 isoform X3 [K17917]
* Snx12 (100756869): sorting nexin-12 isoform X1 [K17918]
* Snx3 (100769734): sorting nexin-3 [K17918]
* Snx4 (100755911): sorting nexin-4 isoform X2 [K17919]
* Snx6 (100757927): sorting nexin-6 isoform X3 [K17920]
* Snx5 (100772610): sorting nexin-5 isoform X2 [K17920]
* Snx32 (107977948): LOW QUALITY PROTEIN: sorting nexin-32 isoform X2 [K17920]
* Arap1 (100774696): arf-GAP with Rho-GAP domain, ANK repeat and PH domain-containing protein 1 isoform X4 [K18439]
* Arap2 (100751597): arf-GAP with Rho-GAP domain, ANK repeat and PH domain-containing protein 2 isoform X2 [K18440]
* Cyth3 (100756495): cytohesin-3 isoform X1 [K18441]
* Cyth4 (100766937): cytohesin-4 isoform X2 [K18441]
* Cyth1 (100768404): cytohesin-1 isoform X2 [K18441]
* Cyth2 (100774811): cytohesin-2 isoform X2 [K18441]
* Arfgef1 (100750748): LOW QUALITY PROTEIN: brefeldin A-inhibited guanine nucleotide-exchange protein 1 isoform X4 [K18442]
* Arfgef2 (100773989): brefeldin A-inhibited guanine nucleotide-exchange protein 2 isoform X2 [K18442]
* Gbf1 (100689421): Golgi-specific brefeldin A-resistance guanine nucleotide exchange factor 1 [K18443]
* Washc1 (100755011): WASH complex subunit 1 isoform X2 [K18461]
* Washc2 (100689255): WASH complex subunit 2 [K18462]
* Washc3 (100771573): WASH complex subunit 3 isoform X1 [K18463]
* 103161736: WASH complex subunit 3-like [K18463]
* Washc5 (103158844): WASH complex subunit 5 isoform X3 [K18464]
* Washc4 (100772083): WASH complex subunit 4 isoform X1 [K18465]
* Vps26b (100751795): vacuolar protein sorting-associated protein 26B [K18466]
* Vps26a (100766289): vacuolar protein sorting-associated protein 26A isoform X1 [K18466]
* Vps29 (100751236): vacuolar protein sorting-associated protein 29 isoform X2 [K18467]
* Vps35 (100767603): vacuolar protein sorting-associated protein 35 isoform X2 [K18468]
* Actr3b (100750418): actin-related protein 3B [K18584]
* Actr3 (100759010): actin-related protein 3 [K18584]
* 100756860: protein kinase C zeta type isoform X2 [K18952; EC 2.7.11.13]
* Spart (100766989): spartin [K19366]
* Spg21 (100751665): maspardin [K19367]
* Zfyve27 (100759967): protrudin isoform X2 [K19368]
* Wipf1 (100756222): WAS/WASL-interacting protein family member 1 [K19475]
* Wipf3 (100759347): LOW QUALITY PROTEIN: WAS/WASL-interacting protein family member 3 isoform X2 [K19475]
* Wipf2 (100771618): WAS/WASL-interacting protein family member 2 isoform X1 [K19475]
* Ist1 (100756334): IST1 homolog isoform X4 [K19476]
* Sh3glb2 (100753400): endophilin-B2 isoform X5 [K21269]
* Cblb (100774600): E3 ubiquitin-protein ligase CBL-B isoform X1 [K22517; EC 2.3.2.27]
* Cblc (100751369): E3 ubiquitin-protein ligase CBL-C isoform X2 [K22518; EC 2.3.2.27]
* Dnm2 (100771373): dynamin-2 isoform X2 [K23484; EC 3.6.5.5]
* Smad3 (100759220): mothers against decapentaplegic homolog 3 isoform X3 [K23605]
* Wasl (100757697): neural Wiskott-Aldrich syndrome protein isoform X2 [K23612]
* Chmp4c (100759934): charged multivesicular body protein 4c [K24782]
